# Protein biosynthesis > ribosome biogenesis > large ribosomal subunit (LSU) > LSU proteome > component RPL36

Organism: Sequoiadendron giganteum
Source: MapMan bin assignment (PLAZA 5.0)

Genes assigned to this bin (4):
SEGI_12798 SEGI_15198 SEGI_23935 SEGI_34851

Identifier: 17.1.2.1.37
Parent bin: Protein biosynthesis > ribosome biogenesis > large ribosomal subunit (LSU) > LSU proteome
